5-phospho-alpha-D-ribose 1-diphosphate biosynthesis in Thermincola carboxydiphila

Class: Metabolic intermediate biosynthesis. Proteins placed by automatic annotation (unreviewed entries).

Sub-pathway: 5-phospho-alpha-D-ribose 1-diphosphate from D-ribose 5-phosphate (route I)
Step 1 of 1: ribose-phosphate diphosphokinase (EC 2.7.6.1). Genes: prs (Tfer_2165, A0A0L6W2B3)
  D-ribose 5-phosphate + ATP = 5-phospho-alpha-D-ribose 1-diphosphate + AMP + H(+) [RHEA:15609]

Not placed at a step:
Member: phosphopentomutase (EC 5.4.2.7). Genes: deoB (Tfer_0453, A0A0L6W6N7)
  2-deoxy-alpha-D-ribose 1-phosphate = 2-deoxy-D-ribose 5-phosphate [RHEA:27658]
  alpha-D-ribose 1-phosphate = D-ribose 5-phosphate [RHEA:18793]
